Naphthalene degradation - Vibrio natriegens
KEGG pathway vna00626
Organism: Vibrio natriegens (Prokaryotes > Bacteria > other Gammaproteobacteria > Vibrio)
The steps and any description are KEGG's general ones. This genome's genes are matched to them by orthology.
Only part of this genome's gene assignments is listed here.
Class: Metabolism > Xenobiotics biodegradation and metabolism

Reactions
* 1-Hydroxymethylnaphthalene => 1-Naphthaldehyde. 1-Hydroxymethylnaphthalene + NAD+ <=> 1-Naphthaldehyde + NADH + H+ (R06917, EC 1.1.1.1). Catalysed by S-(hydroxymethyl)glutathione dehydrogenase / alcohol dehydrogenase: PN96_16515, PN96_21720; acetaldehyde dehydrogenase / alcohol dehydrogenase: PN96_03185, PN96_04715; alcohol dehydrogenase: PN96_21525, PN96_22510.
* (2-Naphthyl)methanol => 2-Naphthaldehyde. (2-Naphthyl)methanol + NAD+ <=> 2-Naphthaldehyde + NADH + H+ (R06927, EC 1.1.1.1). Catalysed by S-(hydroxymethyl)glutathione dehydrogenase / alcohol dehydrogenase: PN96_16515, PN96_21720; acetaldehyde dehydrogenase / alcohol dehydrogenase: PN96_03185, PN96_04715; alcohol dehydrogenase: PN96_21525, PN96_22510.
